Organism: Cryobacterium luteum. Proteins placed by automatic annotation (unreviewed entries).

Sub-pathway: L-homocysteine from S-adenosyl-L-homocysteine
Step 1 of 1: adenosylhomocysteinase (EC 3.13.2.1). Genes: ahcY (E3O10_01195, A0A1H8KLW3)
  S-adenosyl-L-homocysteine + H2O = L-homocysteine + adenosine [RHEA:21708]

Pathway: L-homocysteine biosynthesis (amino-acid biosynthesis) in Cryobacterium luteum.
